Organism: Aegilops tauschii
Source: MapMan bin assignment (PLAZA 5.0)

Genes assigned to this bin (2):
- AET1Gv20347100
- AET4Gv20493900

MapMan bin: Photosynthesis > photophosphorylation > ATP synthase complex > peripheral CF1 subcomplex > subunit epsilon
Identifier: 1.1.9.2.5
Parent bin: Photosynthesis > photophosphorylation > ATP synthase complex > peripheral CF1 subcomplex
